FMN biosynthesis in Arcanobacterium haemolyticum DSM 20595

Class: Cofactor biosynthesis. Proteins placed by automatic annotation (unreviewed entries).

Sub-pathway: FMN from riboflavin (ATP route)
Step 1 of 1: riboflavin kinase (EC 2.7.1.26); FAD synthase (EC 2.7.7.2). Genes: Arch_0626 (D7BN62)
  riboflavin + ATP = FMN + ADP + H(+) [RHEA:14357]
  FMN + ATP + H(+) = FAD + diphosphate [RHEA:17237]
